Phospholipid metabolism in Mesembrinibis cayennensis

Class: Lipid metabolism. Proteins placed by automatic annotation (unreviewed entries).

Member: phosphatidate phosphatase (EC 3.1.3.4); diacylglycerol diphosphate phosphatase (EC 3.6.1.75); 2-lysophosphatidate phosphatase (EC 3.1.3.106). Genes: Plpp1 (MESCAY_R05691, A0A7L0P5V0)
  a 1,2-diacyl-sn-glycero-3-phosphate + H2O = a 1,2-diacyl-sn-glycerol + phosphate [RHEA:27429]
  N-(9Z-octadecenoyl)-ethanolamine phosphate + H2O = N-(9Z-octadecenoyl) ethanolamine + phosphate [RHEA:62160]
  1,2-di-(9Z-octadecenoyl)-sn-glycero-3-phosphate + H2O = 1,2-di-(9Z-octadecenoyl)-sn-glycerol + phosphate [RHEA:43244]
  1,2-dihexadecanoyl-sn-glycero-3-phosphate + H2O = 1,2-dihexadecanoyl-sn-glycerol + phosphate [RHEA:43236]
  a monoacyl-sn-glycero-3-phosphate + H2O = a monoacylglycerol + phosphate [RHEA:46736]
  (9Z)-octadecenoyl-sn-glycero-3-phosphate + H2O = (9Z-octadecenoyl)-glycerol + phosphate [RHEA:50884]
  N-(octanoyl)-sphing-4-enine-1-phosphate + H2O = N-octanoylsphing-4-enine + phosphate [RHEA:62040]
  an N-acylsphing-4-enine 1-phosphate + H2O = an N-acylsphing-4-enine + phosphate [RHEA:33743]
  sphing-4-enine 1-phosphate + H2O = sphing-4-enine + phosphate [RHEA:27518]
  a 1,2-diacyl-sn-glycerol 3-diphosphate + H2O = a 1,2-diacyl-sn-glycero-3-phosphate + phosphate + H(+) [RHEA:27449]
  1-(9Z-octadecenoyl)-sn-glycero-3-phosphate + H2O = 1-(9Z-octadecenoyl)-sn-glycerol + phosphate [RHEA:39835]
  1-hexadecanoyl-2-(9Z-octadecenoyl)-sn-glycero-3-phosphate + H2O = 1-hexadecanoyl-2-(9Z-octadecenoyl)-sn-glycerol + phosphate [RHEA:41255]
  a 1-acyl-sn-glycero-3-phosphate + H2O = a 1-acyl-sn-glycerol + phosphate [RHEA:33155]
Other members. Genes: Plpp5 (MESCAY_R00321, A0A7L0P8I1), Plpp4 (MESCAY_R09275, A0A7L0PLX8), Lpcat1 (MESCAY_R07969, A0A7L0Q136)
